LPS lipid A biosynthesis in Salsuginibacillus halophilus

Class: Bacterial outer membrane biogenesis. Proteins placed by automatic annotation (unreviewed entries).

Member: UDP-N-acetylglucosamine diphosphorylase (EC 2.7.7.23); glucosamine-1-phosphate N-acetyltransferase (EC 2.3.1.157). Genes: glmU (B0H94_11727, A0A2P8H7Q5)
  N-acetyl-alpha-D-glucosamine 1-phosphate + UTP + H(+) = UDP-N-acetyl-alpha-D-glucosamine + diphosphate [RHEA:13509]
  alpha-D-glucosamine 1-phosphate + acetyl-CoA = N-acetyl-alpha-D-glucosamine 1-phosphate + CoA + H(+) [RHEA:13725]
